ZDHHC11
Organism: Homo sapiens
Evidence: text mining, prediction, high-throughput screens or automatic expansion of pathway diagrams; not curated as such by hand
Identifier: Q9H8X9
Protein name: Palmitoyltransferase ZDHHC11

Text-mined or predicted regulation:
- Transcription factors without a cited paper, each regulates transcription of ZDHHC11: CLOCK, ZNF592 [ReMap, DoRothEA confidence D]; CTCF, EGR1, ESR1, FOS, MITF, RUNX1, SOX2, STAT1, TFAP2C, ZNF263 [PAZAR, DoRothEA confidence D]